Organism: Enterococcus casseliflavus EC20. Proteins placed by automatic annotation (unreviewed entries).

Other members. Genes: ECBG_01337 (C9A9A7)

Pathway: staphyloxanthin biosynthesis (carotenoid biosynthesis) in Enterococcus casseliflavus EC20.
